Organism: Propionivibrio dicarboxylicus. Proteins placed by automatic annotation (unreviewed entries).

Sub-pathway: 5-aminolevulinate from L-glutamyl-tRNA(Glu)
Step 1 of 2: glutamyl-tRNA reductase (EC 1.2.1.70). Genes: hemA (SAMN05660652_03266, A0A1G8JV14)
  (S)-4-amino-5-oxopentanoate + tRNA(Glu) + NADP(+) = L-glutamyl-tRNA(Glu) + NADPH + H(+) [RHEA:12344]
Step 2 of 2: glutamate-1-semialdehyde 2,1-aminomutase (EC 5.4.3.8). Genes: hemL (SAMN05660652_00696, A0A1G7X0C1)
  (S)-4-amino-5-oxopentanoate = 5-aminolevulinate [RHEA:14265]

Sub-pathway: coproporphyrinogen-III from 5-aminolevulinate
Step 1 of 4: porphobilinogen synthase (EC 4.2.1.24). Genes: SAMN05660652_03030 (A0A1G8ILJ7)
  2 5-aminolevulinate = porphobilinogen + 2 H2O + H(+) [RHEA:24064]
Step 2 of 4: hydroxymethylbilane synthase (EC 2.5.1.61). Genes: hemC (SAMN05660652_03826, A0A1G8MGV5)
  4 porphobilinogen + H2O = hydroxymethylbilane + 4 NH4(+) [RHEA:13185]
Step 3 of 4: uroporphyrinogen-III synthase (EC 4.2.1.75). Genes: SAMN05660652_03825 (A0A1G8MFB2)
  hydroxymethylbilane = uroporphyrinogen III + H2O [RHEA:18965]
Step 4 of 4: uroporphyrinogen decarboxylase (EC 4.1.1.37). Genes: hemE (SAMN05660652_00430, A0A1G7W716)
  uroporphyrinogen III + 4 H(+) = coproporphyrinogen III + 4 CO2 [RHEA:19865]

Sub-pathway: protoporphyrinogen-IX from coproporphyrinogen-III (AdoMet route)
Step 1 of 1: coproporphyrinogen dehydrogenase (EC 1.3.98.3). Genes: SAMN05660652_01909 (A0A1G8DF83)
  coproporphyrinogen III + 2 S-adenosyl-L-methionine = protoporphyrinogen IX + 2 5'-deoxyadenosine + 2 L-methionine + 2 CO2 [RHEA:15425]

Sub-pathway: protoporphyrinogen-IX from coproporphyrinogen-III (O2 route)
Step 1 of 1: coproporphyrinogen oxidase (EC 1.3.3.3). Genes: hemF (SAMN05660652_03823, A0A1G8MEX9)
  coproporphyrinogen III + O2 + 2 H(+) = protoporphyrinogen IX + 2 CO2 + 2 H2O [RHEA:18257]

Sub-pathway: protoporphyrin-IX from protoporphyrinogen-IX
Step 1 of 1: protoporphyrinogen IX dehydrogenase (quinone) (EC 1.3.5.3). Genes: hemG (SAMN05660652_02404, A0A1G8FRB8)
  protoporphyrinogen IX + 3 a menaquinone = protoporphyrin IX + 3 a menaquinol [RHEA:27409]
  protoporphyrinogen IX + 3 a quinone = protoporphyrin IX + 3 a quinol [RHEA:65032]
  protoporphyrinogen IX + 3 a ubiquinone = protoporphyrin IX + 3 a ubiquinol [RHEA:63936]

Pathway: protoporphyrin-IX biosynthesis (porphyrin-containing compound metabolism) in Propionivibrio dicarboxylicus.
